Retinol metabolism in Pelecanoides urinatrix

Class: Cofactor metabolism. Proteins placed by automatic annotation (unreviewed entries).

Member: NADP-retinol dehydrogenase (EC 1.1.1.300). Genes: Rdh10 (PELURI_R08489, A0A7L3C894)
  all-trans-retinol + NADP(+) = all-trans-retinal + NADPH + H(+) [RHEA:25033]
